Pyridoxine 5'-phosphate biosynthesis in Salmonella enterica subsp. enterica serovar Typhimurium str. 14028S

Class: Cofactor biosynthesis. Proteins placed by automatic annotation (unreviewed entries).

Sub-pathway: pyridoxine 5'-phosphate from D-erythrose 4-phosphate
Step 1 of 5: erythrose-4-phosphate dehydrogenase (EC 1.2.1.72). Genes: epd (STM14_3710, A0A0F6B6H0)
  D-erythrose 4-phosphate + NAD(+) + H2O = 4-phospho-D-erythronate + NADH + 2 H(+) [RHEA:12056]
Step 2 of 5: 4-phosphoerythronate dehydrogenase (EC 1.1.1.290). Genes: pdxB (STM14_2918, A0A0F6B4B6)
  4-phospho-D-erythronate + NAD(+) = (R)-3-hydroxy-2-oxo-4-phosphooxybutanoate + NADH + H(+) [RHEA:18829]
Step 3 of 5: phosphoserine transaminase (EC 2.6.1.52). Genes: serC (STM14_1105, A0A0F6AZC5)
  O-phospho-L-serine + 2-oxoglutarate = 3-phosphooxypyruvate + L-glutamate [RHEA:14329]
  4-(phosphooxy)-L-threonine + 2-oxoglutarate = (R)-3-hydroxy-2-oxo-4-phosphooxybutanoate + L-glutamate [RHEA:16573]
Step 4 of 5: 4-hydroxythreonine-4-phosphate dehydrogenase (EC 1.1.1.262). Genes: pdxA_1 (STM14_0110, A0A0F6AWM6)
  4-(phosphooxy)-L-threonine + NAD(+) = 3-amino-2-oxopropyl phosphate + CO2 + NADH [RHEA:32275]
Step 5 of 5: pyridoxine 5'-phosphate synthase (EC 2.6.99.2). Genes: pdxJ (STM14_3158, A0A0F6B4Z8)
  3-amino-2-oxopropyl phosphate + 1-deoxy-D-xylulose 5-phosphate = pyridoxine 5'-phosphate + phosphate + 2 H2O + H(+) [RHEA:15265]
